Organism: Devosia lucknowensis. Proteins placed by automatic annotation (unreviewed entries).

Sub-pathway: D-ribose 5-phosphate from D-ribulose 5-phosphate (non-oxidative stage)
Step 1 of 1: ribose-5-phosphate isomerase (EC 5.3.1.6). Genes: rpiA (SAMN06295905_0513, A0A1Y6EG70)
  aldehydo-D-ribose 5-phosphate = D-ribulose 5-phosphate [RHEA:14657]

Sub-pathway: D-glyceraldehyde 3-phosphate and beta-D-fructose 6-phosphate from D-ribose 5-phosphate and D-xylulose 5-phosphate (non-oxidative stage)
Step 2 of 3: transaldolase (EC 2.2.1.2). Genes: tal (SAMN06295905_0169, A0A1Y6E8U7)
  D-sedoheptulose 7-phosphate + D-glyceraldehyde 3-phosphate = D-erythrose 4-phosphate + beta-D-fructose 6-phosphate [RHEA:17053]

Sub-pathway: D-ribulose 5-phosphate from D-glucose 6-phosphate (oxidative stage)
Step 1 of 3: glucose-6-phosphate dehydrogenase (NADP(+)) (EC 1.1.1.49); glucose-6-phosphate dehydrogenase [NAD(P)(+)] (EC 1.1.1.363). Genes: zwf (SAMN06295905_0230, A0A1Y6EFR7), zwf (SAMN06295905_2716, A0A1Y6GBK3)
  D-glucose 6-phosphate + NADP(+) = 6-phospho-D-glucono-1,5-lactone + NADPH + H(+) [RHEA:15841]
Step 2 of 3: 6-phosphogluconolactonase (EC 3.1.1.31). Genes: pgl (SAMN06295905_0231, A0A1Y6EAD7)
  6-phospho-D-glucono-1,5-lactone + H2O = 6-phospho-D-gluconate + H(+) [RHEA:12556]
Step 3 of 3: phosphogluconate dehydrogenase (NADP(+)-dependent, decarboxylating) (EC 1.1.1.44). Genes: SAMN06295905_1405 (A0A1Y6EY08)
  6-phospho-D-gluconate + NADP(+) = D-ribulose 5-phosphate + CO2 + NADPH [RHEA:10116]

Not placed at a step:
Other members. Genes: SAMN06295905_2717 (A0A1Y6GCC8)

Pathway: pentose phosphate pathway (carbohydrate degradation) in Devosia lucknowensis.
